Clusters of the STRING functional association network
Organism: Intestinimonas butyriciproducens

Putative C-S lyase, and Cysteine biosynthetic process: ALP93208.1, ALP93352.1, ALP94500.1, cysS, ALP94571.1, ALP94669.1, ALP94820.1, pepA, ALP95459.1, ALP95734.1
Putative C-S lyase, and Cysteine synthase activity: ALP94669.1, ALP94820.1, pepA, ALP95459.1, ALP95734.1
Ribosome: rpsT, rpsO, rpsI, rplM, rplT, rpmI, infC, rpsU, efp, rpsP, rpsB, rpmF, rpmB, rpmE, rpmG, rplK, rplA, rplJ, rplL, rpsG, rpsL, rpsR, rpsF, rplQ, rpsD, rpsK, rpsM, rpmJ, rpsH, rpsZ, rpsQ, rpsC, rpsJ, rplI, rpmA, rplU, rpmH
Methionine metabolic process, and Transsulfuration: ALP92594.1, ALP92596.1, ALP92597.1, ALP92598.1, ALP92678.1, metAA, ALP94980.1, ALP95143.1
Mixed, incl. DNA topoisomerase, type IIA-like domain superfamily, and Domain of unknown function DUF2179: ALP93461.1, ALP93462.1, ALP93463.1, ALP93464.1, ALP93466.1, ALP93467.1
Ribosome: rpsT, rpsO, rpsI, rplM, rpsP, rpsB, rpmF, rpmB, rpmE, rpmG, rplK, rplA, rplJ, rplL, rpsG, rpsL, rpsR, rpsF, rplQ, rpsD, rpsK, rpsM, rpmJ, rpsH, rpsZ, rpsQ, rpsC, rpsJ, rplI, rpmA, rplU
Ribosome: rpsO, rpsI, rplM, rpsP, rpsB, rplK, rplA, rplJ, rplL, rpsG, rpsL, rpsR, rpsF, rplQ, rpsD, rpsK, rpsM, rpmJ, rpsH, rpsZ, rpsQ, rpsC, rpsJ, rplI, rpmA, rplU
Butyrate metabolic process, and MaoC-like dehydratase domain: ALP92549.1, ALP92691.1, ALP92943.1, ALP92986.1, ALP92987.1, ALP92990.1, ALP92992.1, ALP92996.1, ALP93005.1, ALP93006.1, ALP93007.1, ALP93008.1, ALP93009.1, ALP93010.1, ALP93011.1, ALP93012.1, ALP93302.1, ALP93305.1, ALP93788.1, ALP93790.1, ALP93791.1, ALP93841.1, ALP93861.1, ALP94263.1, ALP94264.1, ALP94275.1, ALP94811.1, ALP94815.1, ALP94895.1, ALP94896.1, ALP94932.1, ALP94960.1, ALP94966.1, ALP94967.1, ALP94968.1, ALP94969.1, ALP94970.1, ALP95264.1, ALP95280.1, ALP95281.1, ALP95282.1, ALP95361.1, ALP95371.1, ALP95598.1, ALP95642.1, ALP95703.1, ALP95726.1
Butyrate metabolic process, and MaoC like domain: ALP92549.1, ALP92691.1, ALP92943.1, ALP92986.1, ALP92987.1, ALP92990.1, ALP92992.1, ALP92996.1, ALP93005.1, ALP93007.1, ALP93008.1, ALP93010.1, ALP93012.1, ALP93302.1, ALP93305.1, ALP93788.1, ALP93790.1, ALP93791.1, ALP93861.1, ALP94275.1, ALP94811.1, ALP94815.1, ALP94895.1, ALP94896.1, ALP94932.1, ALP94960.1, ALP94966.1, ALP94967.1, ALP94968.1, ALP94969.1, ALP94970.1, ALP95264.1, ALP95280.1, ALP95281.1, ALP95282.1, ALP95361.1, ALP95371.1, ALP95598.1, ALP95642.1, ALP95703.1, ALP95726.1
Butyrate metabolic process, and MaoC like domain: ALP92549.1, ALP92691.1, ALP92943.1, ALP92986.1, ALP92987.1, ALP92990.1, ALP92992.1, ALP92996.1, ALP93005.1, ALP93007.1, ALP93008.1, ALP93010.1, ALP93012.1, ALP93302.1, ALP93305.1, ALP93788.1, ALP93790.1, ALP93791.1, ALP93861.1, ALP94275.1, ALP94811.1, ALP94815.1, ALP94895.1, ALP94896.1, ALP94932.1, ALP94960.1, ALP95264.1, ALP95280.1, ALP95281.1, ALP95282.1, ALP95361.1, ALP95371.1, ALP95598.1, ALP95642.1, ALP95703.1, ALP95726.1
Butyrate metabolic process: ALP92691.1, ALP92943.1, ALP92986.1, ALP92987.1, ALP92996.1, ALP93007.1, ALP93010.1, ALP93012.1, ALP93302.1, ALP93305.1, ALP93790.1, ALP93791.1, ALP93861.1, ALP94811.1, ALP94815.1, ALP94895.1, ALP94896.1, ALP94960.1, ALP95264.1, ALP95361.1, ALP95371.1, ALP95598.1, ALP95726.1
Butyrate metabolic process: ALP92691.1, ALP92943.1, ALP92986.1, ALP92987.1, ALP92996.1, ALP93007.1, ALP93010.1, ALP93012.1, ALP93302.1, ALP93305.1, ALP93861.1, ALP94811.1, ALP94815.1, ALP94895.1, ALP94896.1, ALP95361.1, ALP95598.1, ALP95726.1
Thiolase, and 3-hydroxyacyl-CoA dehydrogenase: ALP92691.1, ALP92943.1, ALP92987.1, ALP92996.1, ALP93010.1, ALP93302.1, ALP93861.1, ALP94811.1, ALP94895.1, ALP94896.1, ALP95361.1, ALP95726.1
Thiolase, and 3-hydroxyacyl-CoA dehydrogenase: ALP92691.1, ALP92987.1, ALP92996.1, ALP93010.1, ALP93302.1, ALP95361.1, ALP95726.1
Ribosome: rpsO, rpsI, rplM, rpsP, rpsB, rplK, rplA, rplJ, rplL, rpsG, rpsL, rpsF, rpsD, rpsK, rpsM, rpsH, rpsZ, rpsQ, rpsC, rpsJ
Ribosome: rpsO, rpsI, rpsP, rpsB, rpsG, rpsL, rpsF, rpsD, rpsK, rpsM, rpsH, rpsZ, rpsQ, rpsC, rpsJ
Enoyl-CoA hydratase/isomerase, conserved site, and Lipid modification: ALP93790.1, ALP93791.1, ALP94960.1, ALP95264.1, ALP95371.1
rRNA-binding: rpsG, rpsD, rpsK, rpsM, rpsH, rpsZ, rpsQ, rpsC, rpsJ
Sodium, and MaoC like domain: ALP92549.1, ALP92990.1, ALP92992.1, ALP93008.1, ALP93788.1
Sodium/solute symporter, and Acyl-CoA dehydrogenase, middle domain: ALP94966.1, ALP94967.1, ALP94968.1, ALP94969.1, ALP94970.1
Fatty acid biosynthesis, and Methylmalonyl-CoA mutase: ALP92672.1, birA, ALP92988.1, ALP92989.1, ALP92991.1, ALP92993.1, ALP92994.1, ALP93015.1, ALP93153.1, ALP93299.1, ALP93842.1, ALP94709.1, fabZ, ALP94711.1, ALP94712.1, ALP94713.1, ALP94714.1, fabH, accA, accD, ALP94718.1, ALP94719.1, ALP95375.1
Fatty acid biosynthesis: fabZ, ALP94711.1, ALP94712.1, ALP94713.1, ALP94714.1, fabH, accA, accD, ALP94718.1, ALP94719.1
Fatty acid synthase activity: fabZ, ALP94711.1, ALP94712.1, ALP94713.1, fabH
Methylmalonyl-CoA mutase, and Methylmalonyl-CoA epimerase: ALP92988.1, ALP92989.1, ALP92994.1, ALP93015.1, ALP95375.1
Mixed, incl. Heme, and FAD binding domain: ALP94183.1, ALP94184.1, ALP94913.1, ALP94914.1, ALP94915.1
Acetyl-CoA hydrolase/transferase, N-terminal, and HpaB/PvcC/4-BUDH: ALP92679.1, ALP92680.1, ALP92681.1, ALP94278.1, ALP94279.1, ALP94280.1, ALP95377.1
Mixed, incl. FldB/FldC dehydratase alpha/beta subunit, and CoA enzyme activase: ALP94770.1, ALP94773.1, ALP94774.1, ALP94775.1, ALP94776.1, ALP94777.1, ALP94778.1, ALP94779.1, ALP94780.1, ALP94961.1, ALP94962.1, ALP94963.1, ALP94964.1, ALP94965.1, ALP95534.1
FldB/FldC dehydratase alpha/beta subunit, and CoA enzyme activase: ALP94773.1, ALP94774.1, ALP94775.1, ALP94963.1, ALP94964.1, ALP94965.1, ALP95534.1
Mixed, incl. N-terminal half of MaoC dehydratase, and KR domain: ALP94776.1, ALP94777.1, ALP94778.1, ALP94779.1, ALP94780.1
Mixed, incl. Glycolysis / Gluconeogenesis, and Pentose phosphate pathway: ALP92551.1, ALP92608.1, ALP92620.1, ALP92652.1, ALP92711.1, ALP92712.1, ALP92713.1, ALP92714.1, ALP92728.1, ALP92775.1, rbsK, pgi, ALP93031.1, ALP93059.1, ALP93190.1, ALP93191.1, ALP93236.1, ackA, fbp, ALP93782.1, ALP93789.1, deoC, ALP94202.1, pfp, pfkA, ALP94387.1, ALP94392.1, ALP94402.1, ALP94416.1, ALP94666.1, ALP94671.1, ALP94678.1, ALP94702.1, ALP94758.1, rbsK-2, ALP94810.1, ALP94931.1, ALP95029.1, ALP95034.1, eno, gpmI, tpiA, pgk, ALP95275.1, ALP95289.1, ALP95297.1, ALP95304.1, ALP95317.1, glgA, ALP95320.1, glgC, glgB, ALP95323.1, ALP95332.1, ALP95561.1, ALP95636.1, ALP95713.1, ALP95714.1, ALP95715.1, prs
Glycolysis / Gluconeogenesis, and Pentose phosphate pathway: ALP92551.1, ALP92608.1, ALP92652.1, ALP92711.1, ALP92712.1, ALP92713.1, ALP92714.1, ALP92728.1, ALP92775.1, rbsK, pgi, ALP93059.1, ALP93190.1, ALP93191.1, ALP93236.1, ackA, fbp, ALP93789.1, deoC, ALP94202.1, pfp, pfkA, ALP94387.1, ALP94392.1, ALP94402.1, ALP94416.1, ALP94671.1, ALP94678.1, ALP94702.1, ALP94758.1, rbsK-2, ALP94810.1, ALP94931.1, ALP95029.1, ALP95034.1, eno, gpmI, tpiA, pgk, ALP95275.1, ALP95289.1, ALP95297.1, ALP95332.1, ALP95636.1, ALP95713.1, ALP95714.1, ALP95715.1, prs
Pentose phosphate pathway, and Glycolytic process: ALP92775.1, rbsK, pgi, ALP93059.1, ALP93190.1, ALP93191.1, fbp, deoC, ALP94202.1, pfp, pfkA, ALP94678.1, ALP94702.1, rbsK-2, ALP94810.1, eno, gpmI, tpiA, pgk, ALP95289.1, ALP95332.1, ALP95713.1, ALP95714.1, ALP95715.1
Glycolytic process, and Fructose and mannose metabolism: ALP92775.1, pgi, fbp, ALP94202.1, pfp, pfkA, ALP94678.1, ALP94702.1, ALP94810.1, eno, gpmI, tpiA, pgk, ALP95289.1
Phosphofructokinase, and Gluconeogenesis: pgi, fbp, ALP94202.1, pfp, pfkA
Glycolysis: ALP92775.1, eno, gpmI, tpiA, pgk
Thiamin diphosphate-binding fold, and NADPH regeneration: ALP93059.1, ALP93190.1, ALP93191.1, ALP95713.1, ALP95714.1, ALP95715.1
Pyruvate metabolism, and Iron-type alcohol dehydrogenase-like: ALP92551.1, ALP92608.1, ALP92652.1, ALP92711.1, ALP92712.1, ALP92713.1, ALP92714.1, ALP92728.1, ALP93236.1, ackA, ALP93789.1, ALP94387.1, ALP94392.1, ALP94402.1, ALP94416.1, ALP94671.1, ALP94758.1, ALP94931.1, ALP95029.1, ALP95034.1, ALP95275.1, ALP95636.1
Pyruvate, and 3-oxoacid CoA-transferase: ALP92551.1, ALP92608.1, ALP92711.1, ALP92712.1, ALP92713.1, ALP92714.1, ALP92728.1, ALP93236.1, ackA, ALP93789.1, ALP94392.1, ALP94931.1, ALP95636.1
Nitrotoluene degradation: ALP92711.1, ALP92712.1, ALP92713.1, ALP92714.1, ALP92728.1
Taurine and hypotaurine metabolism, and 3-oxoacid CoA-transferase: ALP92608.1, ackA, ALP93789.1, ALP94392.1, ALP94931.1
